Coenzyme F0 biosynthesis in Streptomyces kanasensis

Class: Cofactor biosynthesis. Proteins placed by automatic annotation (unreviewed entries).

Member: 5-amino-6-(D-ribitylamino)uracil--L-tyrosine 4-hydroxyphenyl transferase (EC 2.5.1.147); 7,8-didemethyl-8-hydroxy-5-deazariboflavin synthase (EC 4.3.1.32). Genes: fbiC (ATE80_18595, A0A100Y496)
  5-amino-6-(D-ribitylamino)uracil + L-tyrosine + S-adenosyl-L-methionine = 5-amino-5-(4-hydroxybenzyl)-6-(D-ribitylimino)-5,6-dihydrouracil + 2-iminoacetate + 5'-deoxyadenosine + L-methionine + H(+) [RHEA:55200]
  5-amino-5-(4-hydroxybenzyl)-6-(D-ribitylimino)-5,6-dihydrouracil + S-adenosyl-L-methionine = 7,8-didemethyl-8-hydroxy-5-deazariboflavin + 5'-deoxyadenosine + L-methionine + NH4(+) + H(+) [RHEA:55204]
